MapMan bin: Protein translocation > nucleus > nucleocytoplasmic transport > nuclear pore complex (NPC) > nuclear basket > nucleoporin (NUP1/NUP136)
Species: Ananas comosus
Database: MapMan bin assignment (PLAZA 5.0)
Identifier: 23.5.1.1.5.3
Parent bin: Protein translocation > nucleus > nucleocytoplasmic transport > nuclear pore complex (NPC) > nuclear basket

Genes assigned to this bin (2):
- Aco005139
- Aco008752
